Organism: Zea mays B73
Source: MaizeGDB_E2P2_B73 E2P2 pathway table (computationally predicted pathway/genome database)

Reactions in order:
1. glycerone phosphate + NAD(P)H + H+ => sn-glycerol 3-phosphate + NAD(P)+ (EC 1.1.1.94)
   no enzyme is linked to this step in the database
2. an acyl-[acyl-carrier protein] + sn-glycerol 3-phosphate => a 2-lysophosphatidate + a soluble [acyl-carrier protein] (EC 2.3.1.15)
   enzyme: glycerol-3-phosphate 1-O-acyltransferase, encoded by Zm00001eb005110, Zm00001eb025080, Zm00001eb048150, Zm00001eb056370, Zm00001eb063420, Zm00001eb115970, Zm00001eb127520, Zm00001eb136910, Zm00001eb147550, Zm00001eb159140, Zm00001eb173160, Zm00001eb224960, Zm00001eb289580, Zm00001eb323170, Zm00001eb347840, Zm00001eb351250, Zm00001eb358940, Zm00001eb396350
3. a 2-lysophosphatidate + an acyl-[acyl-carrier protein] => a phosphatidate + a soluble [acyl-carrier protein] (EC 2.3.1.51)
   enzyme: 1-acylglycerol-3-phosphate O-acyltransferase, encoded by Zm00001eb102970, Zm00001eb115270, Zm00001eb151440, Zm00001eb166180, Zm00001eb220920, Zm00001eb292040
4. CTP + a phosphatidate + H+ => a CDP-diacylglycerol + diphosphate (EC 2.7.7.41)
   enzyme: phosphatidate cytidylyltransferase, encoded by Zm00001eb098040, Zm00001eb152600, Zm00001eb201720, Zm00001eb208740, Zm00001eb230950, Zm00001eb370580

Genes (30): Zm00001eb005110, Zm00001eb025080, Zm00001eb048150, Zm00001eb056370, Zm00001eb063420, Zm00001eb115970, Zm00001eb127520, Zm00001eb136910, Zm00001eb147550, Zm00001eb159140, Zm00001eb173160, Zm00001eb224960, Zm00001eb289580, Zm00001eb323170, Zm00001eb347840, Zm00001eb351250, Zm00001eb358940, Zm00001eb396350, Zm00001eb102970, Zm00001eb115270, Zm00001eb151440, Zm00001eb166180, Zm00001eb220920, Zm00001eb292040, Zm00001eb098040, Zm00001eb152600, Zm00001eb201720, Zm00001eb208740, Zm00001eb230950, Zm00001eb370580

The pathway described above is: CDP-diacylglycerol biosynthesis II

Identifier: PWY0-1319
Pathway class: CDP-diacylglycerol Biosynthesis
Part of: phosphatidylglycerol biosynthesis I (plastidic)
Linked pathways: glycerone phosphate -> glycolysis I (from glucose 6-phosphate); a CDP-diacylglycerol -> cardiolipin biosynthesis I -> phosphatidylserine and phosphatidylethanolamine biosynthesis I
Evidence in the reference record: experimental

Summary (from the reference record of this pathway):
This pathway occurs in the plastid. It supplies CDP-diacylglycerol for phosphatidylglycerol biosynthesis. Plastid envelop and thylakoid membranes are predominated by glycolipids. Phosphatidylglycerol is the the only phospholipid found in chloroplast thylakoids, and is critical for the structural and functional integrity of the thylakoid membranes. Note that this pathway is different from CDP-diacylglycerol biosynthesis I. For the two acyl transfer reactions, the acyl donors are acyl-ACP, not acyl-CoA. In this pathway, phosphatidylglycerol is assembled de novo from the newly synthesized fatty acids (acyl-ACPs) within the plastid. It is also referred as the prokaryotic pathway. In Arabidopsis, this pathway accounts for about 85% of phosphatidylglycerol in the plastid.
